Pathway: Glycerolipid metabolism - Solanum tuberosum (potato)
KEGG pathway sot00561
Organism: Solanum tuberosum (potato) (Eukaryotes > Plants > Eudicots > Nightshade family)
Genes are placed on KEGG's reference pathway by orthology. The organism may not use every step.
Class: Metabolism > Lipid metabolism

Triacylglycerol biosynthesis (module M00089, complete in this genome)
Step 1: sn-Glycerol 3-phosphate => 1-Acyl-sn-glycerol 3-phosphate. sn-Glycerol 3-phosphate + Acyl-CoA <=> 1-Acyl-sn-glycerol 3-phosphate + CoA (R00851, EC 2.3.1.15). Catalysed by glycerol-3-phosphate O-acyltransferase: 102582761; glycerol-3-phosphate O-acyltransferase 3/4: 102587238; glycerol-3-phosphate acyltransferase: 102586407, 102604721, 102588361, 102603688, 102598882.
Step 2: 1-Acyl-sn-glycerol 3-phosphate => Phosphatidate. Phosphatidate + CoA <=> 1-Acyl-sn-glycerol 3-phosphate + Acyl-CoA (R02241, EC 2.3.1.51). Catalysed by 1-acyl-sn-glycerol-3-phosphate acyltransferase: 102588112; lysocardiolipin and lysophospholipid acyltransferase: 102595519, 102595647; lysophospholipid acyltransferase: 102606352, 102586748, 102596518; lysophosphatidic acid acyltransferase / lysophosphatidylinositol acyltransferase: 102591458, 102584519, 102596950; TAG lipase / steryl ester hydrolase / phospholipase A2 / LPA acyltransferase: 102603740, 102582532.
Step 3: Phosphatidate => 1,2-Diacyl-sn-glycerol. Phosphatidate + H2O <=> 1,2-Diacyl-sn-glycerol + Orthophosphate (R02239, EC 3.1.3.4). Catalysed by phosphatidate phosphatase LPIN: 102594429, 102601963, 102602094; diacylglycerol diphosphate phosphatase / phosphatidate phosphatase: 102592199, 102591197, 102581130, 102590836, 102578546.
Step 4: 1,2-Diacyl-sn-glycerol => Triacylglycerol. Triacylglycerol + CoA <=> 1,2-Diacyl-sn-glycerol + Acyl-CoA (R02251, EC 2.3.1.20). Catalysed by diacylglycerol O-acyltransferase 1: 102593515, 102592250; diacylglycerol O-acyltransferase 2, plant: 102582278; diacylglycerol O-acyltransferase 3, plant: 102596770; diacylglycerol/phytol O-acyltransferase: 102580179, 102586418.

Acylglycerol degradation (module M00098, complete in this genome)
Step 1: Triacylglycerol => 1,2-Diacyl-sn-glycerol. Triacylglycerol + H2O <=> 1,2-Diacyl-sn-glycerol + Fatty acid (R02250, EC 3.1.1.3). Catalysed by TAG lipase / steryl ester hydrolase / phospholipase A2 / LPA acyltransferase: 102603740, 102582532.
Step 2: 1,2-Diacyl-sn-glycerol => 1-Acylglycerol. 1,2-Diacyl-sn-glycerol + H2O <=> 1-Acylglycerol + Fatty acid (R02687, EC 3.1.1.3). Catalysed by TAG lipase / steryl ester hydrolase / phospholipase A2 / LPA acyltransferase: 102603740, 102582532.
Step 3: 1-Acylglycerol => Glycerol. 1-Acylglycerol + H2O <=> Glycerol + Fatty acid (R01351, EC 3.1.1.23). Catalysed by acylglycerol lipase: 102605828, 102592158, 102601693, 107061600.

Sulfoquinovosyldiacylglycerol (SQDG) biosynthesis, glucose-1P => SQDG (module M01048, complete in this genome)
Step 1: D-Glucose 1-phosphate => UDP-glucose. UTP + D-Glucose 1-phosphate <=> Diphosphate + UDP-glucose (R00289, EC 2.7.7.9). Catalysed by UTP---glucose-1-phosphate uridylyltransferase: 102583756.
Step 2: UDP-glucose => UDP-6-sulfoquinovose. UDP-glucose + Sulfite <=> UDP-6-sulfoquinovose + H2O (R05775, EC 3.13.1.1). Catalysed by UDP-sulfoquinovose synthase: 102597858.
Step 3: UDP-6-sulfoquinovose + 1,2-Diacyl-sn-glycerol => Sulfoquinovosyldiacylglycerol. UDP-6-sulfoquinovose + 1,2-Diacyl-sn-glycerol <=> Sulfoquinovosyldiacylglycerol + UDP (R06867). Catalysed by sulfoquinovosyltransferase: 102604925, 102582787.

Further reactions
* sn-Glycerol 3-phosphate => Glycerol. sn-Glycerol 3-phosphate + H2O <=> Glycerol + Orthophosphate (R00841, EC 3.1.3.21). Catalysed by (DL)-glycerol-3-phosphatase: 102605138, 102580910, 102605815.
* Glycerol => sn-Glycerol 3-phosphate. ATP + Glycerol <=> ADP + sn-Glycerol 3-phosphate (R00847, EC 2.7.1.30). Catalysed by glycerol kinase: 102583803.
* 1,2-Diacyl-sn-glycerol => Phosphatidate. ATP + 1,2-Diacyl-sn-glycerol <=> ADP + Phosphatidate (R02240, EC 2.7.1.107). Catalysed by diacylglycerol kinase (ATP): 102603370, 102603545, 102598468, 102583818, 102589803, 102590752, 102588823, 102594332.
* 1,2-Diacyl-3-beta-D-galactosyl-sn-glycerol => Digalactosyl-diacylglycerol. 1,2-Diacyl-3-beta-D-galactosyl-sn-glycerol + UDP-alpha-D-galactose <=> Digalactosyl-diacylglycerol + UDP (R04469, EC 2.4.1.241). Catalysed by digalactosyldiacylglycerol synthase: 102578535, 102578378, 102585986, 102580118.
* Digalactosyl-diacylglycerol => 1,2-Diacyl-3-beta-D-galactosyl-sn-glycerol. Digalactosyl-diacylglycerol + H2O <=> 1,2-Diacyl-3-beta-D-galactosyl-sn-glycerol + D-Galactose (R04470, EC 3.2.1.22). Catalysed by alpha-galactosidase: 102582623, 102601840, 102601663.
* 1,2-Diacyl-3-beta-D-galactosyl-sn-glycerol => 1,2-Diacyl-3-O-[beta-D-galactosyl-(1->6)-beta-D-galactosyl]-sn-glycerol. 2 1,2-Diacyl-3-beta-D-galactosyl-sn-glycerol <=> 1,2-Diacyl-3-O-[beta-D-galactosyl-(1->6)-beta-D-galactosyl]-sn-glycerol + 1,2-Diacyl-sn-glycerol (R04472, EC 2.4.1.184). Catalysed by galactolipid galactosyltransferase: 102593280.
* 1,2-Diacyl-sn-glycerol => 1,2-Diacyl-3-beta-D-galactosyl-sn-glycerol. UDP-alpha-D-galactose + 1,2-Diacyl-sn-glycerol <=> UDP + 1,2-Diacyl-3-beta-D-galactosyl-sn-glycerol (R02691, EC 2.4.1.46). Catalysed by 1,2-diacylglycerol 3-beta-galactosyltransferase: 102578822, 102588275, 102600922, 102600797.
* 1,2-Diacyl-sn-glycerol => Triacylglycerol. Phospholipid + 1,2-Diacyl-sn-glycerol <=> Lysophospholipid + Triacylglycerol (R05333, EC 2.3.1.158). Catalysed by phospholipid:diacylglycerol acyltransferase: 102597924, 102586946, 102606040, 102597079, 102590232.
* D-Glyceraldehyde <=> D-Glycerate. D-Glyceraldehyde + NAD+ + H2O <=> D-Glycerate + NADH + H+ (R01752, EC 1.2.1.3). Catalysed by aldehyde dehydrogenase (NAD+): 102591315, 102591095, 102587253, 102601322, 102588058, 102597448, 102596127, 102600419; aldehyde dehydrogenase family 7 member A1: 102598345.
* D-Glycerate => 3-Phospho-D-glycerate. ATP + D-Glycerate <=> ADP + 3-Phospho-D-glycerate (R01514, EC 2.7.1.31). Catalysed by D-glycerate 3-kinase: 102598451.
* Glycerol <=> D-Glyceraldehyde. Glycerol + NADP+ <=> D-Glyceraldehyde + NADPH + H+ (R01041, EC 1.1.1.2). Catalysed by alcohol dehydrogenase (NADP+): 102593301, 102593628, 102593411.

Modules complete in this genome
* Acylglycerol degradation (M00098)
* Triacylglycerol biosynthesis (M00089)
* Sulfoquinovosyldiacylglycerol (SQDG) biosynthesis, glucose-1P => SQDG (M01048)
